# Protein homeostasis > proteolysis > serine-type peptidase activities > S16-class protease (LON)

Organism: Eucalyptus grandis
Source: MapMan bin assignment (PLAZA 5.0)

Genes assigned to this bin (7):
- Eucgr.F01605
- LOC104434346 (LON peptidase N-terminal domain and RING finger protein 1)
- LOC104436266 (uncharacterized LOC104436266)
- LOC104428250 (lon protease homolog 1, mitochondrial)
- LOC104451723 (lon protease 2)
- LOC104443593 (lon protease homolog 2, peroxisomal)
- LOC104449834 (uncharacterized LOC104449834)

Identifier: 19.4.2.4
Parent bin: Protein homeostasis > proteolysis > serine-type peptidase activities
